Organism: Fasciolopsis buskii. Proteins placed by automatic annotation (unreviewed entries).

Other members. Genes: FBUS_00306 (A0A8E0RW18), FBUS_00308 (A0A8E0RWW9), FBUS_11222 (A0A8E0RXS9), FBUS_01409 (A0A8E0RYY3), FBUS_03414 (A0A8E0S0P2)

Pathway: sphingolipid metabolism (lipid metabolism) in Fasciolopsis buskii.
